L-ornithine biosynthesis I

Organism: Zea mays B97
Source: MaizeGDB_E2P2_B97 E2P2 pathway table (computationally predicted pathway/genome database)

Steps:
1. acetyl-CoA + L-glutamate => N-acetyl-L-glutamate + coenzyme A + H+ (EC 2.3.1.1; N-ACETYLTRANSFER-RXN)
   enzyme: amino-acid N-acetyltransferase, encoded by Zm00018ab013300, Zm00018ab092680, Zm00018ab166450, Zm00018ab341520, Zm00018ab371510, Zm00018ab423490
2. N-acetyl-L-glutamate + ATP => N-acetylglutamyl-phosphate + ADP (EC 2.7.2.8; ACETYLGLUTKIN-RXN)
   enzyme: acetylglutamate kinase, encoded by Zm00018ab076590, Zm00018ab193680
3. H+ + N-acetylglutamyl-phosphate + NADPH => N-acetyl-L-glutamate 5-semialdehyde + NADP+ + phosphate (EC 1.2.1.38; N-ACETYLGLUTPREDUCT-RXN)
   enzyme: N-acetyl-gamma-glutamyl-phosphate reductase, encoded by Zm00018ab053940
4. L-glutamate + N-acetyl-L-glutamate 5-semialdehyde <=> N-acetyl-L-ornithine + 2-oxoglutarate (EC 2.6.1.11; ACETYLORNTRANSAM-RXN)
   enzyme: acetylornithine transaminase, encoded by Zm00018ab277770, Zm00018ab277810
5. N-acetyl-L-ornithine + H2O => L-ornithine + acetate (EC 3.5.1.16; ACETYLORNDEACET-RXN)
   enzyme: acetylornithine deacetylase, encoded by Zm00018ab261140

Genes (12): Zm00018ab013300, Zm00018ab092680, Zm00018ab166450, Zm00018ab341520, Zm00018ab371510, Zm00018ab423490, Zm00018ab076590, Zm00018ab193680, Zm00018ab053940, Zm00018ab277770, Zm00018ab277810, Zm00018ab261140

Identifier: GLUTORN-PWY
Pathway class: L-Ornithine Biosynthesis
Part of: L-arginine biosynthesis I (via L-ornithine)
Evidence in the reference record: experimental

Summary (from the reference record of this pathway):
The non-protein amino acid ornithine is an important precursor involved in the biosynthesis of several compounds including arginine and proline, and polyamines. In plants ornithine is believed to be synthesized from glutamate via acetylated intermediates [PMID 16122935]. Two alternative routes have been proposed, the liner pathway (depicted here), and the cyclic pathway (arginine biosynthesis II (acetyl cycle)). In the linear pathway, acetylornithine deacetylase (NAOD) is required for releasing ornithine from acetylornithine in the last step. NAOD activity has not been reported in plants however putative acetylornithine deacetlyase coding genes exist in plants [PMID 16122935].
